EMBL GEMs Tepidiphilus margaritifer DSM 15129: Butanoate metabolism
Organism: Tepidiphilus margaritifer DSM 15129
3 reactions and 3 genes.
The model file names no subsystems; reactions are grouped by the subsystem or pathway that their identifiers have in BiGG, VMH, KEGG or MetaCyc, so a group may be only a fragment of its pathway.

- NAD+ + R Acetoin -> H+ + NADH + Diacetyl in the cytosol. Acetoin dehydrogenase (EC 1.1.1.303), encoded by WP_083961851.1.
- NADP+ + R Acetoin -> H+ + NADPH + Diacetyl in the cytosol. Acetoin dehydrogenase, encoded by WP_083961851.1.
- CO2 + H2O <-> H+ + Bicarbonate in the cytosol. HCO3 equilibration reaction (EC 4.2.1.1), encoded by WP_037990210.1 or WP_083961856.1 (can also be spontaneous).

Genes: WP_083961851.1, WP_037990210.1, WP_083961856.1